Pathway: Alanine, aspartate and glutamate metabolism - Shewanella oneidensis
KEGG pathway son00250
Organism: Shewanella oneidensis (Prokaryotes > Bacteria > other Gammaproteobacteria > Shewanella)
Projected from a reference pathway through KEGG orthologs, so not all of it need apply to this organism.
Class: Metabolism > Amino acid metabolism

GABA (gamma-Aminobutyrate) shunt (module M00027, partly present):
1) L-Glutamate => 4-Aminobutanoate. Reaction R00261. No gene is listed for this step.
2) 4-Aminobutanoate <=> Succinate semialdehyde. 4-Aminobutanoate + 2-Oxoglutarate <=> Succinate semialdehyde + L-Glutamate (R01648, EC 2.6.1.19). Catalysed by 4-aminobutyrate aminotransferase / (S)-3-amino-2-methylpropionate transaminase / 5-aminovalerate transaminase: puuE (SO_1276).
3) Succinate semialdehyde => Succinate. Succinate semialdehyde + NAD+ + H2O <=> Succinate + NADH + H+ (R00713, EC 1.2.1.16). Catalysed by succinate-semialdehyde dehydrogenase / glutarate-semialdehyde dehydrogenase: puuC (SO_1275). Alternatively: Succinate semialdehyde + NADP+ + H2O <=> Succinate + NADPH + H+ (R00714, EC 1.2.1.16, 1.2.1.79). Catalysed by succinate-semialdehyde dehydrogenase / glutarate-semialdehyde dehydrogenase: puuC.

Further reactions:
- L-Glutamate <=> Ammonia + 2-Oxoglutarate. L-Glutamate + NAD+ + H2O <=> 2-Oxoglutarate + Ammonia + NADH + H+ (R00243, EC 1.4.1.2). Catalysed by glutamate dehydrogenase: gdh (SO_2593).
- L-Glutamate <=> Ammonia + 2-Oxoglutarate. L-Glutamate + NADP+ + H2O <=> 2-Oxoglutarate + Ammonia + NADPH + H+ (R00248, EC 1.4.1.13). Catalysed by glutamate synthase (NADPH) large chain: gltB (SO_1325); glutamate synthase (NADPH) small chain: gltD (SO_1324).
- L-Glutamine + 2-Oxoglutarate => L-Glutamate. 2 L-Glutamate + NADP+ <=> L-Glutamine + 2-Oxoglutarate + NADPH + H+ (R00114, EC 1.4.1.13). Catalysed by glutamate synthase (NADPH) large chain: gltB; glutamate synthase (NADPH) small chain: gltD.
- L-Glutamate => L-Glutamine. ATP + L-Glutamate + Ammonia <=> ADP + Orthophosphate + L-Glutamine (R00253, EC 6.3.1.2). Catalysed by glutamine synthetase: puuA (SO_1268), glnA (SO_4410).
- L-Glutamine => Ammonia + L-Glutamate. L-Glutamine + H2O <=> L-Glutamate + Ammonia (R00256, EC 3.5.1.2, 6.3.5.5). Catalysed by glutaminase: glsA (SO_3365); carbamoyl-phosphate synthase large subunit: carB (SO_1142); carbamoyl-phosphate synthase small subunit: carA (SO_1141).
- L-Glutamine => Carbamoyl phosphate. 2 ATP + L-Glutamine + HCO3- + H2O <=> 2 ADP + Orthophosphate + L-Glutamate + Carbamoyl phosphate (R00575, EC 6.3.5.5). Catalysed by carbamoyl-phosphate synthase large subunit: carB; carbamoyl-phosphate synthase small subunit: carA.
- L-Glutamine => D-Glucosamine 6-phosphate. L-Glutamine + D-Fructose 6-phosphate <=> L-Glutamate + D-Glucosamine 6-phosphate (R00768, EC 2.6.1.16). Catalysed by glutamine---fructose-6-phosphate transaminase (isomerizing): nagB (SO_3506), glmS (SO_4741).
- L-Glutamine => 5-Phosphoribosylamine. 5-Phosphoribosylamine + Diphosphate + L-Glutamate <=> L-Glutamine + 5-Phospho-alpha-D-ribose 1-diphosphate + H2O (R01072, EC 2.4.2.14). Catalysed by amidophosphoribosyltransferase: purF (SO_3064).
- (S)-1-Pyrroline-5-carboxylate <=> L-Glutamate. (S)-1-Pyrroline-5-carboxylate + NAD+ + 2 H2O <=> L-Glutamate + NADH + H+ (R00707, EC 1.2.1.88). Catalysed by RHH-type transcriptional regulator, proline utilization regulon repressor / proline dehydrogenase / delta 1-pyrroline-5-carboxylate dehydrogenase: putA (SO_3774).
- (S)-1-Pyrroline-5-carboxylate <=> L-Glutamate. (S)-1-Pyrroline-5-carboxylate + NADP+ + 2 H2O <=> L-Glutamate + NADPH + H+ (R00708, EC 1.2.1.88). Catalysed by RHH-type transcriptional regulator, proline utilization regulon repressor / proline dehydrogenase / delta 1-pyrroline-5-carboxylate dehydrogenase: putA.
- L-Alanine <=> Pyruvate. L-Alanine + 2-Oxoglutarate <=> Pyruvate + L-Glutamate (R00258, EC 2.6.1.2). Catalysed by alanine-synthesizing transaminase: yfbQ (SO_2483).
- Pyruvate => L-Alanine. L-Alanine + NAD+ + H2O <=> Pyruvate + Ammonia + NADH + H+ (R00396, EC 1.4.1.1). Catalysed by alanine dehydrogenase: ald (SO_2304).
- L-Alanine => Pyruvate. L-Alanine + Glyoxylate <=> Pyruvate + Glycine (R00369, EC 2.6.1.44). Catalysed by alanine-glyoxylate transaminase / serine-glyoxylate transaminase / serine-pyruvate transaminase: agxT (SO_4343).
- L-Aspartate <=> Oxaloacetate. L-Aspartate + 2-Oxoglutarate <=> Oxaloacetate + L-Glutamate (R00355, EC 2.6.1.1). Catalysed by aspartate aminotransferase: aspC (SO_2406).
- L-Aspartate => Oxaloacetate. L-Aspartate + H2O + Oxygen <=> Oxaloacetate + Ammonia + Hydrogen peroxide (R00357, EC 1.4.3.16). Catalysed by L-aspartate oxidase: nadB (SO_1341).
- L-Asparagine => L-Aspartate. L-Asparagine + H2O <=> L-Aspartate + Ammonia (R00485, EC 3.5.1.1). Catalysed by L-asparaginase: ansA (SO_2421); L-asparaginase / beta-aspartyl-peptidase: iaaA (SO_2115).
- L-Aspartate <=> L-Asparagine. ATP + L-Aspartate + L-Glutamine + H2O <=> AMP + Diphosphate + L-Asparagine + L-Glutamate (R00578, EC 6.3.5.4). Catalysed by asparagine synthase (glutamine-hydrolysing): asnB (SO_2767), wbpQ (SO_3175).
- L-Aspartate => N6-(1,2-Dicarboxyethyl)-AMP. GTP + IMP + L-Aspartate <=> GDP + Orthophosphate + N6-(1,2-Dicarboxyethyl)-AMP (R01135, EC 6.3.4.4). Catalysed by adenylosuccinate synthase: SO_1258, purA (SO_3937).
- N6-(1,2-Dicarboxyethyl)-AMP => Fumarate. N6-(1,2-Dicarboxyethyl)-AMP <=> Fumarate + AMP (R01083, EC 4.3.2.2). Catalysed by adenylosuccinate lyase: purB (SO_2635).
- L-Aspartate => N-Carbamoyl-L-aspartate. Carbamoyl phosphate + L-Aspartate <=> Orthophosphate + N-Carbamoyl-L-aspartate (R01397, EC 2.1.3.2). Catalysed by aspartate carbamoyltransferase catalytic subunit: pyrB (SO_1301).
- L-Aspartate => N-(L-Arginino)succinate. ATP + L-Citrulline + L-Aspartate <=> AMP + Diphosphate + N-(L-Arginino)succinate (R01954, EC 6.3.4.5). Catalysed by argininosuccinate synthase: argG (SO_0278).
- N-(L-Arginino)succinate => Fumarate. N-(L-Arginino)succinate <=> Fumarate + L-Arginine (R01086, EC 4.3.2.1). Catalysed by argininosuccinate lyase: argH (SO_0279).

Compounds on the reference map, across all species:
Ammonia; Pyruvate; L-Glutamate; 2-Oxoglutarate; Oxaloacetate; L-Alanine; Succinate; L-Aspartate; L-Glutamine; Fumarate; L-Asparagine; Citrate; Carbamoyl phosphate; Succinate semialdehyde; 4-Aminobutanoate; D-Glucosamine 6-phosphate; D-Aspartate; N-Carbamoyl-L-aspartate; 2-Oxoglutaramate; N-Acetyl-L-aspartate; 2-Oxosuccinamate; 5-Phosphoribosylamine; N-(L-Arginino)succinate; N6-(1,2-Dicarboxyethyl)-AMP; (S)-1-Pyrroline-5-carboxylate; N-Acetylaspartylglutamate; beta-Citryl-L-glutamate; N-Acetylaspartylglutamylglutamate

Related pathways:
- Glycolysis / Gluconeogenesis; Citrate cycle (TCA cycle); Arginine biosynthesis; Purine metabolism; Pyrimidine metabolism; Glycine, serine and threonine metabolism; Monobactam biosynthesis; Lysine biosynthesis; Arginine and proline metabolism; Histidine metabolism; beta-Alanine metabolism; Cyanoamino acid metabolism; D-Amino acid metabolism; Glutathione metabolism; Amino sugar and nucleotide sugar metabolism; Pyruvate metabolism; Glyoxylate and dicarboxylate metabolism; Butanoate metabolism; C5-Branched dibasic acid metabolism; Nicotinate and nicotinamide metabolism; Pantothenate and CoA biosynthesis; Porphyrin metabolism; Nitrogen metabolism
